L-asparagine degradation I

Organism: Rosa chinensis
Source: RchinensisCyc enzyme list, placed on PMN pathways by enzyme name (computationally predicted pathway/genome database)

Steps:
1. L-asparagine + H2O => L-aspartate + ammonium (EC 3.5.1.38, 3.5.1.1; ASPARAGHYD-RXN; location: periplasm (sensu Gram-negative Bacteria), cytosol)
   enzyme: asparaginase, encoded by RcHm_v2.0_Chr4g0445551, RcHm_v2.0_Chr1g0353691, RcHm_v2.0_Chr6g0308781
   enzyme: L-asparaginase, encoded by RcHm_v2.0_Chr1g0373731, RcHm_v2.0_Chr1g0373871

Genes (5): RcHm_v2.0_Chr4g0445551, RcHm_v2.0_Chr1g0353691, RcHm_v2.0_Chr6g0308781, RcHm_v2.0_Chr1g0373731, RcHm_v2.0_Chr1g0373871

Identifier: ASPARAGINE-DEG1-PWY
Pathway class: L-asparagine Degradation
Evidence in the reference record: experimental

Summary (from the reference record of this pathway):
Asparagine is the first amino acid discovered in plants. It is the major nitrogen transport and storage compound. In plants, asparagine is further metabolized in two routes, via asparaginase (see asparagine degradation I) or asparagine aminotransferase (see asparagine degradation II). Studies in pea suggested that the predominant route differs in different tissues. The asparaginase pathway predominates in seeds, whereas the aminotransferase pathway predominates in leaves. In the asparaginase pathway, as depicted here, asparagine is deaminated to release aspartate and ammonia. The liberated ammonia is reassimilated and utilized in synthesis of all nitrogen-containing-compounds of the cell and in particular the amino acids. In plants, there is no evidence that the other product aspartate is further metabolized to phosphoenolpyruvate as depicted in the MetaCyc human pathway (asparagine degradation I).
